MapMan bin: Amino acid metabolism > biosynthesis > aspartate family > aspartate-derived amino acids > isoleucine > ketol-acid reductoisomerase
Species: Oryza brachyantha
Database: MapMan bin assignment (PLAZA 5.0)
Identifier: 4.1.2.2.8.4
Parent bin: Amino acid metabolism > biosynthesis > aspartate family > aspartate-derived amino acids > isoleucine

Genes assigned to this bin (2):
- OB05G34140
- LOC102709503 (ketol-acid reductoisomerase, chloroplastic-like)
